# Nicotinate and nicotinamide metabolism - Brevibacillus gelatini
KEGG pathway bgel00760
Organism: Brevibacillus gelatini (Prokaryotes > Bacteria > Bacilli > Brevibacillus)
Derived from the reference map by orthology, which does not show that the pathway is active here.
Only part of this genome's gene assignments is listed here.
Class: Metabolism > Metabolism of cofactors and vitamins

NAD biosynthesis, aspartate => quinolinate => NAD (module M00115, partly present)
1) L-Aspartate => Iminoaspartate. Reaction R00481 or R07410 or R07407.
2) Iminoaspartate => Quinolinate. Quinolinate + 2 H2O + Orthophosphate <=> Iminoaspartate + Glycerone phosphate (R04292, EC 2.5.1.72). Catalysed by quinolinate synthase: nadA (AAFJ72_00705).
3) Quinolinate => Nicotinate D-ribonucleotide. Nicotinate D-ribonucleotide + Diphosphate + CO2 <=> Quinolinate + 5-Phospho-alpha-D-ribose 1-diphosphate (R03348, EC 2.4.2.19). Catalysed by nicotinate-nucleotide pyrophosphorylase (carboxylating): nadC (AAFJ72_00740).
4) Nicotinate D-ribonucleotide <=> Deamino-NAD+. Reaction R03005.
5) Deamino-NAD+ => NAD+. ATP + Deamino-NAD+ + Ammonia <=> AMP + Diphosphate + NAD+ (R00189, EC 6.3.1.5). Catalysed by NAD+ synthase: nadE (AAFJ72_15080).

Further reactions
2,6-Dihydroxypseudooxynicotine => 2,6-Dihydroxypyridine + 4-Methylaminobutyrate. 2,6-Dihydroxypseudooxynicotine + H2O <=> 2,6-Dihydroxypyridine + 4-Methylaminobutyrate (R07515, EC 3.7.1.19). Catalysed by 2,6-dihydroxypseudooxynicotine hydrolase: AAFJ72_04780.
Nicotinate D-ribonucleotide => Nicotinate D-ribonucleoside. Nicotinate D-ribonucleotide + H2O <=> Nicotinate D-ribonucleoside + Orthophosphate (R03346, EC 3.1.3.5). Catalysed by 5'/3'-nucleotidase: surE (AAFJ72_14905).
Nicotinate D-ribonucleoside <=> Nicotinate. Nicotinate D-ribonucleoside + Orthophosphate <=> Nicotinate + alpha-D-Ribose 1-phosphate + H+ (R02295, EC 2.4.2.1). Catalysed by purine-nucleoside phosphorylase: deoD (AAFJ72_11195), deoD (AAFJ72_17045).
Nicotinamide D-ribonucleotide => Nicotinamide-beta-riboside. Nicotinamide D-ribonucleotide + H2O <=> Nicotinamide-beta-riboside + Orthophosphate (R02323, EC 3.1.3.5). Catalysed by 5'/3'-nucleotidase: surE.
Nicotinamide-beta-riboside <=> Nicotinamide. Nicotinamide-beta-riboside + Orthophosphate <=> Nicotinamide + alpha-D-Ribose 1-phosphate (R02294, EC 2.4.2.1). Catalysed by purine-nucleoside phosphorylase: deoD.
